(R)-mevalonate degradation in Streptococcus peroris ATCC 700780

Class: Metabolic intermediate metabolism. Proteins placed by automatic annotation (unreviewed entries).

Sub-pathway: (S)-3-hydroxy-3-methylglutaryl-CoA from (R)-mevalonate
Step 1 of 1: hydroxymethylglutaryl-CoA reductase (EC 1.1.1.88). Genes: mvaA (HMPREF9180_1188, E8KCI3)
  (R)-mevalonate + 2 NAD(+) + CoA = (3S)-3-hydroxy-3-methylglutaryl-CoA + 2 NADH + 2 H(+) [RHEA:14833]
